Purine nucleoside salvage in Chryseobacterium oleae

Class: Purine metabolism. Proteins placed by automatic annotation (unreviewed entries).

Other members. Genes: SAMN05421594_3308 (A0A1I5A4K2)
